Selenocysteinyl-tRNA(Sec) biosynthesis in Paenirhodobacter enshiensis

Class: Aminoacyl-tRNA biosynthesis. Proteins placed by automatic annotation (unreviewed entries).

Sub-pathway: L-seryl-tRNA(Sec) from L-serine and tRNA(Sec)
Step 1 of 1: serine--tRNA ligase (EC 6.1.1.11). Genes: serS (CG50_04475, A0A086Y9J7)
  tRNA(Ser) + L-serine + ATP = L-seryl-tRNA(Ser) + AMP + diphosphate + H(+) [RHEA:12292]
  tRNA(Sec) + L-serine + ATP = L-seryl-tRNA(Sec) + AMP + diphosphate + H(+) [RHEA:42580]
